Organism: Homo sapiens

Components:
- OTUD4 (OTU domain-containing protein 4, UniProt Q01804)
- MYCBP (c-Myc-binding protein, UniProt Q99417)

hu.MAP: huMAP3_05903.1
Evidence: machine learning method evidence used in automatic assertion (ECO:0008004)

Complex: Predicted complex MYCBP-OTUD4
Complex Portal accession: CPX-25679